MapMan bin: Solute transport > carrier-mediated transport > DMT superfamily > NST-TPT group > nucleotide sugar transporter (UTR1/5)
Species: Marchantia polymorpha
Database: MapMan bin assignment (PLAZA 5.0)
Identifier: 24.2.1.1.5
Parent bin: Solute transport > carrier-mediated transport > DMT superfamily > NST-TPT group

Genes assigned to this bin (3):
- Mapoly0006s0029
- Mapoly0047s0115
- Mapoly0039s0069
